Peroxisomal fatty acid beta-oxidation in Lophiostoma macrostomum CBS 122681

Class: Lipid metabolism. Proteins placed by automatic annotation (unreviewed entries).

Member: acyl-CoA oxidase (EC 1.3.3.6). Genes: K491DRAFT_607083 (A0A6A6SUA6)
  a 2,3-saturated acyl-CoA + O2 = a (2E)-enoyl-CoA + H2O2 [RHEA:38959]
